Organism: Escherichia coli Nissle 1917
Source: ECOL316435-WGSCyc 22.0 (computationally predicted pathway/genome database)

Reactions in order:
1. D-ribose 5-phosphate + ATP => H+ + 5-phospho-α-D-ribose 1-diphosphate + AMP (EC 2.7.6.1)
   enzyme: Ribose-phosphate pyrophosphokinase, encoded by GNBM-2479

Genes (1): GNBM-2479

This is the pathway PRPP biosynthesis I

Identifier: PWY0-662
Synonyms: 5-phosphoribosyl 1-pyrophosphate biosynthesis
Pathway class: PRPP Biosynthesis
Evidence: computational
